Pathway: Mismatch repair - Microvirga ossetica
KEGG pathway moc03430
Organism: Microvirga ossetica (Prokaryotes > Bacteria > Alphaproteobacteria > Microvirga)
Genes are placed on KEGG's reference pathway by orthology. The organism may not use every step.
Class: Genetic Information Processing > Replication and repair

DNA mismatch repair (MMR) is a highly conserved biological pathway that plays a key role in maintaining genomic stability. MMR corrects DNA mismatches generated during DNA replication, thereby preventing mutations from becoming permanent in dividing cells. MMR also suppresses homologous recombination and was recently shown to play a role in DNA damage signaling. Defects in MMR are associated with genome-wide instability, predisposition to certain types of cancer including HNPCC, resistance to certain chemotherapeutic agents, and abnormalities in meiosis and sterility in mammalian systems. The Escherichia coli MMR pathway has been extensively studied and is well characterized. In E. coli, the mismatch-activated MutS-MutL-ATP complex licenses MutH to incise the nearest unmethylated GATC sequence. UvrD and an exonuclease generate a gap. This gap is filled by pol III and DNA ligase. The GATC sites are then methylated by Dam. Several human MMR proteins have been identified based on their homology to E. coli MMR proteins. These include human homologs of MutS and MutL. Although E. coli MutS and MutL proteins are homodimers, human MutS and MutL homologs are heterodimers. The role of hemimethylated dGATC sites as a signal for strand discrimination is not conserved from E. coli to human. Human MMR is presumed to be nick-directed in vivo, and is thought to discriminate daughter and template strands using a strand-specific nick.

Genes
- BB934_17175: DNA mismatch repair protein MutS [K03555]
- BB934_06670: DNA mismatch repair protein MutL [K03572]
- BB934_31340: hypothetical protein [K03657; EC 5.6.2.4]
- BB934_19215: ATP-dependent DNA helicase [K03657; EC 5.6.2.4]
- BB934_30660: ATP-dependent DNA helicase [K03657; EC 5.6.2.4]
- BB934_06620: exodeoxyribonuclease VII large subunit [K03601; EC 3.1.11.6]
- BB934_05665: exodeoxyribonuclease VII small subunit [K03602; EC 3.1.11.6]
- BB934_01230: single-stranded-DNA-specific exonuclease RecJ [K07462; EC 3.1.-.-]
- BB934_23590: single-stranded DNA-binding protein [K03111]
- BB934_07820: single-stranded DNA-binding protein [K03111]
- BB934_27140: DNA polymerase III subunit alpha [K02337; EC 2.7.7.7]
- BB934_11490: DNA polymerase III subunit beta [K02338; EC 2.7.7.7]
- BB934_17535: DNA polymerase III subunit gamma/tau [K02343; EC 2.7.7.7]
- BB934_12855: DNA polymerase III subunit delta [K02340; EC 2.7.7.7]
- BB934_00065: XRE family transcriptional regulator [K02341; EC 2.7.7.7]
- BB934_12770: DNA polymerase III subunit epsilon [K02342; EC 2.7.7.7]
- BB934_30110: DNA polymerase III subunit epsilon [K02342; EC 2.7.7.7]
- BB934_40555: DNA polymerase III subunit epsilon [K02342; EC 2.7.7.7]
- BB934_31335: hypothetical protein [K02342; EC 2.7.7.7]
- BB934_40825: hypothetical protein [K02342; EC 2.7.7.7]
- BB934_32265: hypothetical protein [K02342; EC 2.7.7.7]
- BB934_22740: DNA polymerase III subunit chi [K02339; EC 2.7.7.7]
- BB934_19165: DNA ligase (NAD(+)) LigA [K01972; EC 6.5.1.2]
